A KEGG organism pathway
Organism: Acidithiobacillus ferrooxidans ATCC 53993 (Prokaryotes > Bacteria > other Pseudomonadota > Acidithiobacillus)
Genes are placed on KEGG's reference pathway by orthology. The organism may not use every step.

## Reactions
* UDP-glucose <=> UDP-glucuronate. UDP-glucose + H2O + 2 NAD+ <=> UDP-glucuronate + 2 NADH + 2 H+ (R00286, EC 1.1.1.22). Catalysed by UDPglucose 6-dehydrogenase: Lferr_0769.
* D-Glucose 1-phosphate => UDP-glucose. UTP + D-Glucose 1-phosphate <=> Diphosphate + UDP-glucose (R00289, EC 2.7.7.9). Catalysed by UTP--glucose-1-phosphate uridylyltransferase: Lferr_0606.
* D-Ribulose 5-phosphate <=> D-Xylulose 5-phosphate (R01529, EC 5.1.3.1). Catalysed by ribulose-phosphate 3-epimerase: Lferr_2848.

The pathway described above: Pentose and glucuronate interconversions - Acidithiobacillus ferrooxidans ATCC 53993
KEGG pathway afe00040
Class: Metabolism > Carbohydrate metabolism
